DUMP biosynthesis in endosymbiont of Riftia pachyptila (vent Ph05)

Class: Pyrimidine metabolism. Proteins placed by automatic annotation (unreviewed entries).

Sub-pathway: dUMP from dCTP (dUTP route)
Step 1 of 2: dCTP deaminase (EC 3.5.4.13). Genes: dcd (Rifp1Sym_bm00040, G2DDE2)
  dCTP + H2O + H(+) = dUTP + NH4(+) [RHEA:22680]
